3,4-dihydroxybenzoate biosynthesis in Phyllobacterium zundukense

Class: Aromatic compound metabolism. Proteins placed by automatic annotation (unreviewed entries).

Sub-pathway: 3,4-dihydroxybenzoate from 3-dehydroquinate
Step 2 of 2: 3-dehydroshikimate dehydratase (EC 4.2.1.118). Genes: B5P45_20535 (A0A2N9VTM2), B5P45_17850 (A0A2N9VV64)
  3-dehydroshikimate = 3,4-dihydroxybenzoate + H2O [RHEA:24848]
